Riboflavin biosynthesis in Streptomyces wuyuanensis

Class: Cofactor biosynthesis. Proteins placed by automatic annotation (unreviewed entries).

Sub-pathway: 2-hydroxy-3-oxobutyl phosphate from D-ribulose 5-phosphate
Step 1 of 1: 3,4-dihydroxy-2-butanone-4-phosphate synthase (EC 4.1.99.12); GTP cyclohydrolase II (EC 3.5.4.25). Genes: ribBA (SAMN05444921_11756, A0A1G9Y0B3)
  D-ribulose 5-phosphate = (2S)-2-hydroxy-3-oxobutyl phosphate + formate + H(+) [RHEA:18457]
  GTP + 4 H2O = 2,5-diamino-6-hydroxy-4-(5-phosphoribosylamino)-pyrimidine + formate + 2 phosphate + 3 H(+) [RHEA:23704]

Sub-pathway: 5-amino-6-(D-ribitylamino)uracil from GTP
Step 1 of 4: GTP cyclohydrolase II (EC 3.5.4.25). Genes: ribA (SAMN05444921_106138, A0A1G9S2L2)
  GTP + 4 H2O = 2,5-diamino-6-hydroxy-4-(5-phosphoribosylamino)-pyrimidine + formate + 2 phosphate + 3 H(+) [RHEA:23704]
Step 2 of 4: diaminohydroxyphosphoribosylaminopyrimidine deaminase (EC 3.5.4.26); 5-amino-6-(5-phosphoribosylamino)uracil reductase (EC 1.1.1.193). Genes: SAMN05444921_11759 (A0A1G9XYZ4)
  2,5-diamino-6-hydroxy-4-(5-phosphoribosylamino)-pyrimidine + H2O + H(+) = 5-amino-6-(5-phospho-D-ribosylamino)uracil + NH4(+) [RHEA:21868]
  5-amino-6-(5-phospho-D-ribitylamino)uracil + NADP(+) = 5-amino-6-(5-phospho-D-ribosylamino)uracil + NADPH + H(+) [RHEA:17845]

Sub-pathway: riboflavin from 2-hydroxy-3-oxobutyl phosphate and 5-amino-6-(D-ribitylamino)uracil
Step 1 of 2: 6,7-dimethyl-8-ribityllumazine synthase (EC 2.5.1.78). Genes: ribH (SAMN05444921_11755, A0A1G9XYK2)
  (2S)-2-hydroxy-3-oxobutyl phosphate + 5-amino-6-(D-ribitylamino)uracil = 6,7-dimethyl-8-(1-D-ribityl)lumazine + phosphate + 2 H2O + H(+) [RHEA:26152]
